# M569_00429 targets

Organism: Genlisea aurea
Source: PlantRegMap
Method: promoter scan with the factor's binding motif, no further support

Genes with the motif in their promoter (302):
M569_00157, M569_00158, M569_00160, M569_00289, M569_00295, M569_00379, M569_00486, M569_00510, M569_00521, M569_00617, M569_00666, M569_00674, M569_00749, M569_00802, M569_00863, M569_00868, M569_00891, M569_01078, M569_01137, M569_01140, M569_01380, M569_01574, M569_01609, M569_01631, M569_01683,
M569_01684, M569_01714, M569_01736, M569_01910, M569_01911, M569_01915, M569_01945, M569_01985, M569_02098, M569_02271, M569_02358, M569_02383, M569_02431, M569_02546, M569_02551, M569_02620, M569_02648, M569_02661, M569_02662, M569_02714, M569_02740, M569_02773, M569_02975, M569_03008, M569_03121,
M569_03143, M569_03151, M569_03328, M569_03336, M569_03340, M569_03344, M569_03390, M569_03409, M569_03422, M569_03428, M569_03447, M569_03614, M569_03753, M569_03774, M569_03830, M569_03924, M569_03939, M569_03999, M569_04000, M569_04014, M569_04146, M569_04247, M569_04294, M569_04388, M569_04443,
M569_04506, M569_04518, M569_04554, M569_04555, M569_04589, M569_04640, M569_04642, M569_04676, M569_04735, M569_04761, M569_04763, M569_04804, M569_04815, M569_04879, M569_04973, M569_04999, M569_05047, M569_05184, M569_05214, M569_05223, M569_05329, M569_05373, M569_05407, M569_05494, M569_05501,
M569_05542, M569_05588, M569_05616, M569_05649, M569_05653, M569_05656, M569_05658, M569_05670, M569_05757, M569_05789, M569_05818, M569_06004, M569_06010, M569_06037, M569_06038, M569_06160, M569_06433, M569_06440, M569_06447, M569_06678, M569_06784, M569_06861, M569_06939, M569_06944, M569_07068,
M569_07076, M569_07170, M569_07281, M569_07288, M569_07294, M569_07373, M569_07390, M569_07686, M569_07699, M569_07701, M569_07728, M569_07744, M569_07747, M569_07922, M569_07932, M569_08026, M569_08073, M569_08081, M569_08153, M569_08163, M569_08172, M569_08173, M569_08186, M569_08266, M569_08267,
M569_08276, M569_08327, M569_08375, M569_08456, M569_08490, M569_08553, M569_08633, M569_08671, M569_08689, M569_08709, M569_08769, M569_08810, M569_08871, M569_08910, M569_08911, M569_08914, M569_09198, M569_09204, M569_09282, M569_09354, M569_09421, M569_09477, M569_09507, M569_09526, M569_09684,
M569_09745, M569_09771, M569_09805, M569_09827, M569_09839, M569_09938, M569_10007, M569_10030, M569_10033, M569_10211, M569_10218, M569_10219, M569_10257, M569_10355, M569_10492, M569_10544, M569_10590, M569_10616, M569_10644, M569_10691, M569_10721, M569_10791, M569_10878, M569_10904, M569_10917,
M569_10935, M569_10943, M569_10980, M569_11072, M569_11077, M569_11093, M569_11124, M569_11185, M569_11205, M569_11211, M569_11224, M569_11299, M569_11314, M569_11667, M569_11668, M569_11691, M569_11753, M569_11927, M569_11994, M569_12039, M569_12176, M569_12217, M569_12339, M569_12517, M569_12544,
M569_12559, M569_12616, M569_12639, M569_12687, M569_12704, M569_12718, M569_12772, M569_12856, M569_12957, M569_12994, M569_13011, M569_13085, M569_13127, M569_13147, M569_13297, M569_13300, M569_13389, M569_13408, M569_13432, M569_13496, M569_13504, M569_13561, M569_13640, M569_13769, M569_13770,
M569_13805, M569_13909, M569_14061, M569_14076, M569_14314, M569_14316, M569_14331, M569_14332, M569_14703, M569_14704, M569_14730, M569_14789, M569_14934, M569_14935, M569_15020, M569_15041, M569_15059, M569_15129, M569_15168, M569_15348, M569_15384, M569_15428, M569_15449, M569_15553, M569_15568,
M569_15640, M569_15671, M569_15684, M569_15731, M569_15752, M569_15792, M569_15974, M569_15977, M569_16016, M569_16154, M569_16156, M569_16160, M569_16211, M569_16335, M569_16435, M569_16506, M569_16716, M569_16724, M569_16924, M569_17000, M569_17053, M569_17107, M569_17204, M569_17246, M569_17422,
M569_17505, M569_17652
